AMP biosynthesis via salvage pathway in Candidatus Syntrophocurvum alkaliphilum

Class: Purine metabolism. Proteins placed by automatic annotation (unreviewed entries).

Sub-pathway: AMP from ADP
Step 1 of 1: adenylate kinase (EC 2.7.4.3). Genes: adk (SYNTR_2205, A0A6I6DJN5)
  AMP + ATP = 2 ADP [RHEA:12973]
